# Purine metabolism - Sulfurimonas paralvinellae
KEGG pathway spal00230
Organism: Sulfurimonas paralvinellae (Prokaryotes > Bacteria > Campylobacterota > Sulfurimonas)
The steps and any description are KEGG's general ones. This genome's genes are matched to them by orthology.
Class: Metabolism > Nucleotide metabolism

Guanine ribonucleotide biosynthesis, IMP => GDP,GTP (module M00050, complete in this genome):
(1) IMP => Xanthosine 5'-phosphate. IMP + NAD+ + H2O <=> Xanthosine 5'-phosphate + NADH + H+ (R01130, EC 1.1.1.205). Catalysed by IMP dehydrogenase: guaB (FM071_03300).
(2) Xanthosine 5'-phosphate => GMP. ATP + Xanthosine 5'-phosphate + Ammonia <=> AMP + Diphosphate + GMP (R01230, EC 6.3.5.2). Catalysed by GMP synthase (glutamine-hydrolysing): guaA (FM071_08550). Alternatively: ATP + Xanthosine 5'-phosphate + L-Glutamine + H2O <=> AMP + Diphosphate + GMP + L-Glutamate (R01231, EC 6.3.5.2). Catalysed by GMP synthase (glutamine-hydrolysing): guaA.
(3) GMP <=> GDP. ATP + GMP <=> ADP + GDP (R00332, EC 2.7.4.8). Catalysed by guanylate kinase: FM071_01700.
(4) GDP <=> GTP. ATP + GDP <=> ADP + GTP (R00330, EC 2.7.4.6). Catalysed by nucleoside-diphosphate kinase: FM071_01815.

Adenine ribonucleotide biosynthesis, IMP => ADP,ATP (module M00049, complete in this genome):
(1) IMP => N6-(1,2-Dicarboxyethyl)-AMP. GTP + IMP + L-Aspartate <=> GDP + Orthophosphate + N6-(1,2-Dicarboxyethyl)-AMP (R01135, EC 6.3.4.4). Catalysed by adenylosuccinate synthase: FM071_09480.
(2) N6-(1,2-Dicarboxyethyl)-AMP => AMP. N6-(1,2-Dicarboxyethyl)-AMP <=> Fumarate + AMP (R01083, EC 4.3.2.2). Catalysed by adenylosuccinate lyase: FM071_10300.
(3) AMP <=> ADP. ATP + AMP <=> 2 ADP (R00127, EC 2.7.4.3). Catalysed by adenylate kinase: FM071_04855, FM071_04865.
(4) ADP <=> ATP. ATP + NDP <=> ADP + Nucleoside triphosphate (R00331, EC 2.7.4.6). Catalysed by nucleoside-diphosphate kinase: FM071_01815.

Deoxyribonucleotide biosynthesis, ADP/GDP/CDP/UDP => dATP/dGTP/dCTP/dUTP (module M00053, complete in this genome):
(1) ADP => dADP. dADP + Thioredoxin disulfide + H2O <=> Thioredoxin + ADP (R02017, EC 1.17.4.1). Catalysed by ribonucleoside-diphosphate reductase alpha chain: FM071_10305; ribonucleoside-diphosphate reductase beta chain: FM071_00055.
(2) dADP <=> dATP. ATP + dADP <=> ADP + dATP (R01137, EC 2.7.4.6). Catalysed by nucleoside-diphosphate kinase: FM071_01815.
(3) New starting compound: GDP => dGDP. dGDP + Thioredoxin disulfide + H2O <=> GDP + Thioredoxin (R02019, EC 1.17.4.1). Catalysed by ribonucleoside-diphosphate reductase alpha chain: FM071_10305; ribonucleoside-diphosphate reductase beta chain: FM071_00055.
(4) dGDP <=> dGTP. ATP + dGDP <=> ADP + dGTP (R01857, EC 2.7.4.6). Catalysed by nucleoside-diphosphate kinase: FM071_01815.
(5) New starting compound: CDP => dCDP. dCDP + Thioredoxin disulfide + H2O <=> Thioredoxin + CDP (R02024, EC 1.17.4.1). Catalysed by ribonucleoside-diphosphate reductase alpha chain: FM071_10305; ribonucleoside-diphosphate reductase beta chain: FM071_00055.
(6) dCDP => dCTP. ATP + dCDP <=> ADP + dCTP (R02326, EC 2.7.4.6). Catalysed by nucleoside-diphosphate kinase: FM071_01815.
(7) New starting compound: UDP => dUDP. dUDP + Thioredoxin disulfide + H2O <=> Thioredoxin + UDP (R02018, EC 1.17.4.1). Catalysed by ribonucleoside-diphosphate reductase alpha chain: FM071_10305; ribonucleoside-diphosphate reductase beta chain: FM071_00055.
(8) dUDP => dUTP. ATP + dUDP <=> ADP + dUTP (R02331, EC 2.7.4.6). Catalysed by nucleoside-diphosphate kinase: FM071_01815.

De novo purine biosynthesis, PRPP + glutamine => IMP (module M00048, partly present):
(1) 5-Phospho-alpha-D-ribose 1-diphosphate + L-Glutamine => 5-Phosphoribosylamine. 5-Phosphoribosylamine + Diphosphate + L-Glutamate <=> L-Glutamine + 5-Phospho-alpha-D-ribose 1-diphosphate + H2O (R01072, EC 2.4.2.14). Catalysed by amidophosphoribosyltransferase: FM071_08820.
(2) 5-Phosphoribosylamine => 5'-Phosphoribosylglycinamide. ATP + 5-Phosphoribosylamine + Glycine <=> ADP + Orthophosphate + 5'-Phosphoribosylglycinamide (R04144, EC 6.3.4.13). Catalysed by phosphoribosylamine---glycine ligase: purD (FM071_08540).
(3) 5'-Phosphoribosylglycinamide => 5'-Phosphoribosyl-N-formylglycinamide. 10-Formyltetrahydrofolate + 5'-Phosphoribosylglycinamide <=> Tetrahydrofolate + 5'-Phosphoribosyl-N-formylglycinamide (R04325, EC 2.1.2.2). Catalysed by phosphoribosylglycinamide formyltransferase 1: FM071_02065. Alternatively: Formate + ATP + 5'-Phosphoribosylglycinamide <=> ADP + Orthophosphate + 5'-Phosphoribosyl-N-formylglycinamide (R06974, EC 6.3.1.21). Catalysed by phosphoribosylglycinamide formyltransferase 2: purT (FM071_00230).
(4) 5'-Phosphoribosyl-N-formylglycinamide => 2-(Formamido)-N1-(5'-phosphoribosyl)acetamidine. ATP + 5'-Phosphoribosyl-N-formylglycinamide + L-Glutamine + H2O <=> ADP + Orthophosphate + 2-(Formamido)-N1-(5'-phosphoribosyl)acetamidine + L-Glutamate (R04463, EC 6.3.5.3). Catalysed by phosphoribosylformylglycinamidine synthase subunit PurS: purS (FM071_07780); phosphoribosylformylglycinamidine synthase subunit PurQ / glutaminase: purQ (FM071_07785); phosphoribosylformylglycinamidine synthase subunit PurL: purL (FM071_07600).
(5) 2-(Formamido)-N1-(5'-phosphoribosyl)acetamidine => Aminoimidazole ribotide. ATP + 2-(Formamido)-N1-(5'-phosphoribosyl)acetamidine <=> ADP + Orthophosphate + Aminoimidazole ribotide (R04208, EC 6.3.3.1). Catalysed by phosphoribosylformylglycinamidine cyclo-ligase: FM071_10160.
(6) Aminoimidazole ribotide => 5-Carboxyamino-1-(5-phospho-D-ribosyl)imidazole. Reaction R07404. No gene is listed for this step.
(7) 5-Carboxyamino-1-(5-phospho-D-ribosyl)imidazole <=> 1-(5-Phospho-D-ribosyl)-5-amino-4-imidazolecarboxylate (R07405, EC 5.4.99.18). Catalysed by 5-(carboxyamino)imidazole ribonucleotide mutase: purE (FM071_08660).
(8) 1-(5-Phospho-D-ribosyl)-5-amino-4-imidazolecarboxylate <=> 1-(5'-Phosphoribosyl)-5-amino-4-(N-succinocarboxamide)-imidazole. ATP + 1-(5-Phospho-D-ribosyl)-5-amino-4-imidazolecarboxylate + L-Aspartate <=> ADP + Orthophosphate + 1-(5'-Phosphoribosyl)-5-amino-4-(N-succinocarboxamide)-imidazole (R04591, EC 6.3.2.6). Catalysed by phosphoribosylaminoimidazole-succinocarboxamide synthase: FM071_07775.
(9) 1-(5'-Phosphoribosyl)-5-amino-4-(N-succinocarboxamide)-imidazole <=> 1-(5'-Phosphoribosyl)-5-amino-4-imidazolecarboxamide. 1-(5'-Phosphoribosyl)-5-amino-4-(N-succinocarboxamide)-imidazole <=> Fumarate + 1-(5'-Phosphoribosyl)-5-amino-4-imidazolecarboxamide (R04559, EC 4.3.2.2). Catalysed by adenylosuccinate lyase: FM071_10300.
(10) 1-(5'-Phosphoribosyl)-5-amino-4-imidazolecarboxamide => 1-(5'-Phosphoribosyl)-5-formamido-4-imidazolecarboxamide. 10-Formyltetrahydrofolate + 1-(5'-Phosphoribosyl)-5-amino-4-imidazolecarboxamide <=> Tetrahydrofolate + 1-(5'-Phosphoribosyl)-5-formamido-4-imidazolecarboxamide (R04560, EC 2.1.2.3). Catalysed by phosphoribosylaminoimidazolecarboxamide formyltransferase / IMP cyclohydrolase: purH (FM071_07575).
(11) 1-(5'-Phosphoribosyl)-5-formamido-4-imidazolecarboxamide <=> IMP. IMP + H2O <=> 1-(5'-Phosphoribosyl)-5-formamido-4-imidazolecarboxamide (R01127, EC 3.5.4.10). Catalysed by phosphoribosylaminoimidazolecarboxamide formyltransferase / IMP cyclohydrolase: purH.

Adenine ribonucleotide degradation, AMP => Urate (module M00958, partly present):
(1) AMP => IMP. Reaction R00181. No gene is listed for this step.
(2) IMP => Inosine. IMP + H2O <=> Inosine + Orthophosphate (R01126, EC 3.1.3.5). Catalysed by 5'-nucleotidase: FM071_05370; 5'/3'-nucleotidase: surE (FM071_02375).
(3) From the substrate of step 1: AMP => Adenosine. AMP + H2O <=> Adenosine + Orthophosphate (R00183, EC 3.1.3.5). Catalysed by 5'-nucleotidase: FM071_05370; 5'/3'-nucleotidase: surE.
(4) Adenosine => Inosine. Adenosine + H2O <=> Inosine + Ammonia (R01560, EC 3.5.4.4). Catalysed by purine-nucleoside/S-methyl-5'-thioadenosine phosphorylase / adenosine deaminase: pgeF (FM071_07845).
(5) Inosine <=> Hypoxanthine. Inosine + Orthophosphate <=> Hypoxanthine + alpha-D-Ribose 1-phosphate (R01863, EC 2.4.2.1). Catalysed by purine-nucleoside/S-methyl-5'-thioadenosine phosphorylase / adenosine deaminase: pgeF; purine/pyrimidine-nucleoside phosphorylase: FM071_10325.
(6) Hypoxanthine => Xanthine. Reaction R01768 or R01769. No gene is listed for this step.
(7) Xanthine => Urate. Reaction R02103 or R02107. No gene is listed for this step.

Guanine ribonucleotide degradation, GMP => Urate (module M00959, partly present):
(1) GMP => Guanosine. GMP + H2O <=> Guanosine + Orthophosphate (R01227, EC 3.1.3.5). Catalysed by 5'-nucleotidase: FM071_05370; 5'/3'-nucleotidase: surE.
(2) Guanosine <=> Guanine. Guanosine + Orthophosphate <=> Guanine + alpha-D-Ribose 1-phosphate (R02147, EC 2.4.2.1). Catalysed by purine-nucleoside/S-methyl-5'-thioadenosine phosphorylase / adenosine deaminase: pgeF; purine/pyrimidine-nucleoside phosphorylase: FM071_10325.
(3) Guanine => Xanthine. Reaction R01676. No gene is listed for this step.
(4) Xanthine => Urate. Reaction R02103 or R02107. No gene is listed for this step.

Further reactions:
- D-Ribose 5-phosphate => 5-Phospho-alpha-D-ribose 1-diphosphate. ATP + D-Ribose 5-phosphate <=> AMP + 5-Phospho-alpha-D-ribose 1-diphosphate (R01049, EC 2.7.6.1). Catalysed by ribose-phosphate pyrophosphokinase: FM071_07635.
- 1-(5'-Phosphoribosyl)-5-amino-4-imidazolecarboxamide <=> 5-Amino-4-imidazolecarboxyamide. 1-(5'-Phosphoribosyl)-5-amino-4-imidazolecarboxamide + Diphosphate <=> 5-Amino-4-imidazolecarboxyamide + 5-Phospho-alpha-D-ribose 1-diphosphate (R04378, EC 2.4.2.7). Catalysed by adenine phosphoribosyltransferase: FM071_04645.
- dAMP <=> dADP. ATP + dAMP <=> ADP + dADP (R01547, EC 2.7.4.3). Catalysed by adenylate kinase: FM071_04855, FM071_04865.
- dAMP <=> Deoxyadenosine. dAMP + H2O <=> Deoxyadenosine + Orthophosphate (R02088, EC 3.1.3.5). Catalysed by 5'-nucleotidase: FM071_05370; 5'/3'-nucleotidase: surE.
- AMP <=> Adenine. AMP + Diphosphate <=> Adenine + 5-Phospho-alpha-D-ribose 1-diphosphate (R00190, EC 2.4.2.7). Catalysed by adenine phosphoribosyltransferase: FM071_04645.
- Adenosine <=> Adenine. Adenosine + Orthophosphate <=> Adenine + alpha-D-Ribose 1-phosphate (R01561, EC 2.4.2.1). Catalysed by purine-nucleoside/S-methyl-5'-thioadenosine phosphorylase / adenosine deaminase: pgeF; purine/pyrimidine-nucleoside phosphorylase: FM071_10325.
- Xanthine => Xanthosine 5'-phosphate. Xanthosine 5'-phosphate + Diphosphate <=> Xanthine + 5-Phospho-alpha-D-ribose 1-diphosphate (R02142, EC 2.4.2.22). Catalysed by xanthine phosphoribosyltransferase: FM071_01535.
- Xanthosine 5'-phosphate => Xanthosine. Xanthosine 5'-phosphate + H2O <=> Xanthosine + Orthophosphate (R02719, EC 3.1.3.5). Catalysed by 5'-nucleotidase: FM071_05370; 5'/3'-nucleotidase: surE.
- Xanthosine <=> Xanthine. Xanthosine + Orthophosphate <=> Xanthine + alpha-D-Ribose 1-phosphate (R02297, EC 2.4.2.1). Catalysed by purine/pyrimidine-nucleoside phosphorylase: FM071_10325.
- ADP => P1,P4-Bis(5'-adenosyl)tetraphosphate. ADP + ATP <=> Orthophosphate + P1,P4-Bis(5'-adenosyl)tetraphosphate (R00126, EC 2.7.7.53). Catalysed by ATP adenylyltransferase: FM071_06175.
- ATP => 3',5'-Cyclic AMP. ATP <=> 3',5'-Cyclic AMP + Diphosphate (R00089, EC 4.6.1.1). Catalysed by adenylate cyclase: FM071_04395.
- 3',5'-Cyclic AMP => AMP. 3',5'-Cyclic AMP + H2O <=> AMP (R00191, EC 3.1.4.17, 3.1.4.53). Catalysed by 3',5'-cyclic-AMP phosphodiesterase: FM071_00430; 3',5'-cyclic-nucleotide phosphodiesterase: FM071_03085.
- ATP => dATP. ATP + Formate <=> dATP + CO2 + H2O (R11634, EC 1.1.98.6). Catalysed by ribonucleoside-triphosphate reductase (formate): FM071_01105.
- Guanine => GMP. GMP + Diphosphate <=> Guanine + 5-Phospho-alpha-D-ribose 1-diphosphate (R01229, EC 2.4.2.22). Catalysed by xanthine phosphoribosyltransferase: FM071_01535.
- dGTP => dGMP. dGTP + H2O <=> dGMP + Diphosphate (R01855, EC 3.6.1.-). Catalysed by XTP/dITP diphosphohydrolase: rdgB (FM071_09500).
- dGMP <=> Deoxyguanosine. dGMP + H2O <=> Deoxyguanosine + Orthophosphate (R01968, EC 3.1.3.5). Catalysed by 5'-nucleotidase: FM071_05370; 5'/3'-nucleotidase: surE.
- dGMP <=> dGDP. ATP + dGMP <=> ADP + dGDP (R02090, EC 2.7.4.8). Catalysed by guanylate kinase: FM071_01700.
- N6-Succino-2-amino-2'-deoxyadenylate => dZMP. N6-Succino-2-amino-2'-deoxyadenylate <=> dZMP + Fumarate (R12851, EC 4.3.2.2). Catalysed by adenylosuccinate lyase: FM071_10300.
- dZMP => dZDP. dZMP + ATP <=> dZDP + ADP (R12852, EC 2.7.4.8). Catalysed by guanylate kinase: FM071_01700.
- dZDP => dZTP. dZDP + ATP <=> dZTP + ADP (R12853, EC 2.7.4.6). Catalysed by nucleoside-diphosphate kinase: FM071_01815.
- dGTP => Deoxyguanosine. dGTP + H2O <=> Deoxyguanosine + Triphosphate (R01856, EC 3.1.5.1). Catalysed by dGTPase: dgt (FM071_00085).
- GTP => Guanosine 3'-diphosphate 5'-triphosphate. ATP + GTP <=> AMP + Guanosine 3'-diphosphate 5'-triphosphate (R00429, EC 2.7.6.5). Catalysed by GTP diphosphokinase / guanosine-3',5'-bis(diphosphate) 3'-diphosphatase: FM071_03065.
- Guanosine 3'-diphosphate 5'-triphosphate <=> Guanosine 3',5'-bis(diphosphate). Guanosine 3'-diphosphate 5'-triphosphate + H2O <=> Guanosine 3',5'-bis(diphosphate) + Orthophosphate (R03409, EC 3.6.1.11, 3.6.1.40). Catalysed by exopolyphosphatase / guanosine-5'-triphosphate,3'-diphosphate pyrophosphatase: FM071_02765.
- Guanosine 3',5'-bis(diphosphate) <=> GDP. Guanosine 3',5'-bis(diphosphate) + H2O <=> GDP + Diphosphate (R00336, EC 3.1.7.2). Catalysed by GTP diphosphokinase / guanosine-3',5'-bis(diphosphate) 3'-diphosphatase: FM071_03065.
- GTP => 3',5'-Cyclic GMP. GTP <=> 3',5'-Cyclic GMP + Diphosphate (R00434, EC 4.6.1.1). Catalysed by adenylate cyclase: FM071_04395.
- 3',5'-Cyclic GMP => GMP. 3',5'-Cyclic GMP + H2O <=> GMP (R01234, EC 3.1.4.17). Catalysed by 3',5'-cyclic-nucleotide phosphodiesterase: FM071_03085.
- GTP => dGTP. GTP + Formate <=> dGTP + CO2 + H2O (R11633, EC 1.1.98.6). Catalysed by ribonucleoside-triphosphate reductase (formate): FM071_01105.
- IDP <=> ITP. ATP + IDP <=> ADP + ITP (R00722, EC 2.7.4.6). Catalysed by nucleoside-diphosphate kinase: FM071_01815.
- ITP => IMP. ITP + H2O <=> IMP + Diphosphate (R00720, EC 3.6.1.66). Catalysed by XTP/dITP diphosphohydrolase: rdgB.
- alpha-D-Ribose 1-phosphate <=> D-Ribose 5-phosphate (R01057, EC 5.4.2.2). Catalysed by phosphomannomutase / phosphoglucomutase: FM071_02520.
- XTP => Xanthosine 5'-phosphate. XTP + H2O <=> Xanthosine 5'-phosphate + Diphosphate (R02720, EC 3.6.1.66). Catalysed by XTP/dITP diphosphohydrolase: rdgB.
- dIDP <=> dITP. ATP + dIDP <=> ADP + dITP (R03530, EC 2.7.4.6). Catalysed by nucleoside-diphosphate kinase: FM071_01815.
- dITP => 2'-Deoxyinosine 5'-phosphate. dITP + H2O <=> 2'-Deoxyinosine 5'-phosphate + Diphosphate (R03531, EC 3.6.1.66). Catalysed by XTP/dITP diphosphohydrolase: rdgB.
- 2',3'-Cyclic AMP => 3'-AMP. 2',3'-Cyclic AMP + H2O <=> 3'-AMP (R03537, EC 3.1.4.16). Catalysed by 2',3'-cyclic-nucleotide 2'-phosphodiesterase: FM071_02215.
- 3'-AMP => Adenosine. 3'-AMP + H2O <=> Adenosine + Orthophosphate (R01562, EC 3.1.3.6). Catalysed by 5'/3'-nucleotidase: surE.
- 2',3'-Cyclic GMP => Guanosine 3'-phosphate. 2',3'-Cyclic GMP + H2O <=> Guanosine 3'-phosphate (R05135, EC 3.1.4.16). Catalysed by 2',3'-cyclic-nucleotide 2'-phosphodiesterase: FM071_02215.
- Guanosine 3'-phosphate => Guanosine. Guanosine 3'-phosphate + H2O <=> Guanosine + Orthophosphate (R02148, EC 3.1.3.6). Catalysed by 5'/3'-nucleotidase: surE.
- Sulfate => Adenylyl sulfate. ATP + Sulfate <=> Diphosphate + Adenylyl sulfate (R00529, EC 2.7.7.4). Catalysed by sulfate adenylyltransferase: FM071_07180.
- Adenylyl sulfate => P1,P4-Bis(5'-adenosyl)tetraphosphate. Adenylyl sulfate + ATP <=> Sulfate + P1,P4-Bis(5'-adenosyl)tetraphosphate (R01618, EC 2.7.7.53). Catalysed by ATP adenylyltransferase: FM071_06175.

Modules complete in this genome:
- Adenine ribonucleotide biosynthesis, IMP => ADP,ATP (M00049)
- Guanine ribonucleotide biosynthesis, IMP => GDP,GTP (M00050)
- Deoxyribonucleotide biosynthesis, ADP/GDP/CDP/UDP => dATP/dGTP/dCTP/dUTP (M00053)
- PRPP biosynthesis, ribose-5P => PRPP (M00005)
